Teichoic acid biosynthesis - Paracoccus sp. Arc7-R13
KEGG pathway parr00552
Organism: Paracoccus sp. Arc7-R13 (Prokaryotes > Bacteria > Alphaproteobacteria > Paracoccus)
Projected from a reference pathway through KEGG orthologs, so not all of it need apply to this organism.
Class: Metabolism > Glycan biosynthesis and metabolism

[Reactions]
- di-trans,poly-cis-Undecaprenyl diphosphate => di-trans,poly-cis-Undecaprenyl phosphate. di-trans,poly-cis-Undecaprenyl diphosphate + H2O <=> di-trans,poly-cis-Undecaprenyl phosphate + Orthophosphate (R05627, EC 3.6.1.27). Catalysed by undecaprenyl-diphosphatase: EOJ32_00725, EOJ32_07105.
